L-glutamine biosynthesis III

Organism: Cucumis melo
Source: MuskmelonCyc enzyme list, placed on PMN pathways by enzyme name (computationally predicted pathway/genome database)

Reaction steps:
1. pyruvate + phosphate + ATP <=> H+ + phosphoenolpyruvate + AMP + diphosphate (EC 2.7.9.1; PYRUVATEORTHOPHOSPHATE-DIKINASE-RXN)
   enzyme: pyruvate phosphate dikinase, encoded by MELO3C006585.2
2. phosphoenolpyruvate + hydrogen carbonate => phosphate + oxaloacetate (EC 4.1.1.31; PEPCARBOX-RXN)
   enzyme: phosphoenolpyruvate carboxylase, encoded by MELO3C025636.2, MELO3C005348.2, MELO3C018724.2
3. acetyl-CoA + H2O + oxaloacetate => citrate + coenzyme A + H+ (EC 2.3.3.3, 2.3.3.16, 2.3.3.1; CITSYN-RXN)
   enzyme: citrate synthase, encoded by MELO3C023506.2, MELO3C019711.2
4. citrate <=> cis-aconitate + H2O (EC 4.2.1.3; ACONITATEDEHYDR-RXN)
   enzyme: aconitase, encoded by MELO3C013743.2, MELO3C032251.2, MELO3C007942.2, MELO3C018816.2
5. cis-aconitate + H2O <=> D-threo-isocitrate (EC 4.2.1.3; ACONITATEHYDR-RXN)
   enzyme: aconitase, encoded by MELO3C013743.2, MELO3C032251.2, MELO3C007942.2, MELO3C018816.2
6. D-threo-isocitrate + NADP+ <=> 2-oxoglutarate + CO2 + NADPH (EC 1.1.1.42; ISOCITDEH-RXN)
   enzyme: isocitrate dehydrogenase, encoded by MELO3C007968.2, MELO3C014221.2, MELO3C021563.2, MELO3C025076.2, MELO3C013505.2
7. NAD+ + D-threo-isocitrate => 2-oxoglutarate + NADH + CO2 (EC 1.1.1.286, 1.1.1.41; ISOCITRATE-DEHYDROGENASE-NAD+-RXN)
   enzyme: isocitrate dehydrogenase, encoded by MELO3C007968.2, MELO3C014221.2, MELO3C021563.2, MELO3C025076.2, MELO3C013505.2
   follows step 5
8. 2-oxoglutarate + L-glutamine + 2 reduced ferredoxin [iron-sulfur] cluster + 2 H+ => 2 L-glutamate + 2 oxidized ferredoxin [iron-sulfur] cluster (EC 1.4.7.1; GLUTAMATE-SYNTHASE-FERREDOXIN-RXN)
   enzyme: glutamate dehydrogenase (ferredoxin), encoded by MELO3C009759.2
   follows step 6
9. ammonium + L-glutamate + ATP => H+ + L-glutamine + ADP + phosphate (EC 6.3.1.2; GLUTAMINESYN-RXN)
   enzyme: glutamine synthetase, encoded by MELO3C020230.2, MELO3C024485.2, MELO3C024486.2, MELO3C022828.2, MELO3C023599.2, MELO3C006577.2

Genes (22): MELO3C006585.2, MELO3C025636.2, MELO3C005348.2, MELO3C018724.2, MELO3C023506.2, MELO3C019711.2, MELO3C013743.2, MELO3C032251.2, MELO3C007942.2, MELO3C018816.2, MELO3C007968.2, MELO3C014221.2, MELO3C021563.2, MELO3C025076.2, MELO3C013505.2, MELO3C009759.2, MELO3C020230.2, MELO3C024485.2, MELO3C024486.2, MELO3C022828.2, MELO3C023599.2, MELO3C006577.2

Identifier: PWY-6549
Synonyms: L-glutamine biosynthesis (nitrogen remobilization from senescing leaves); glutamine biosynthesis (nitrogen remobilization from senescing leaves)
Pathway class: L-glutamine Biosynthesis
Linked pathways: pyruvate -> alanine degradation III
Evidence in the reference record: experimental
References: PMID 20202167

Summary (from the reference record of this pathway):
General Background In plants, the protein levels in seeds influence seed survival in natural settings and help determine the seeds' nutritional value and processing properties when they are grown for human and animal consumption. A large fraction of this protein content may be derived from the remobilization of nitrogen from proteins in senescing leaves [PMID 11244107, 16690166, 17244043]. This nitrogen can be transported in the form of amino acids, prinicipally glutamine, through the phloem. Improving the efficiency of this process could lead to the production of seed-based crops with higher protein levels [PMID 20202167]. One of the enzymes in this pathway, pyruvate, orthodiphosphate dikinase (PPDK), plays a prominent role in photosynthesis in C4 plants such as Zea mays (maize), yet it is also expressed in C3 plants, such as Arabidopsis thaliana col. This pathway may help to explain the physiological function of PPDK in C3 plants [PMID 20202167]. Interestingly, in all plant species studied to date, both a cytosolic and a chloroplastic isoform of the PPDK enzyme are generated from alternative promoters upstream of the same chromosomal locus. Over-expression of the cytosolic form of this enzyme in Arabidopsis during senescence can lead to an increase in seed weight and seed nitrogen content indicating that this form of the enzyme may be important for nitrogen remobilization [PMID 20202167]. About This Pathway Portions of this pathway likely occurs in several subcellular compartments, notably, the cytosol, mitochondria, and chloroplast. The pyruvate that initally feeds into this pathway may be derived from the deamination of some amino acids, such as threonine, glycine, serine, alanine, and cysteine. Starting with pyruvate, after the sequential activities of cytosolic PPDK and PEP carboxylase, the oxaloacetate (OAA) produced can flow into the TCA cycle in the mitochondria where it can be converted to citrate. The citrate may be metabolized in the mitochondria or the cytosol by aconitase. The subsequent transformation of isocitrate into 2-oxoglutarate can be catalyzed by NAD+-dependent isocitrate dehydrogenase in the mitochondria [PMID 16527867] or by NADP+-dependent isocitrate dehydrogenase in the cytosol [PMID 20199623, 20202167]. In the chloroplast, this 2-oxoglutarate carbon skeleton can then be transformed into a nitrogen-transporting amino acid by the activities of glutamate synthase and glutamine synthase. The resulting L-glutamine can then be exported to seeds through the phloem [PMID 20202167].
